Organism: Arabidopsis thaliana
Source: MapMan bin assignment (Mercator4 X4, Ensembl Plants 39)

Genes assigned to this bin (15):
- AT4G14720 (TIFY domain/Divergent CCT motif family protein)
- JAZ1 (jasmonate-zim-domain protein 1)
- JAZ10 (jasmonate-zim-domain protein 10)
- JAZ11 (jasmonate-zim-domain protein 11)
- JAZ12 (jasmonate-zim-domain protein 12)
- JAZ3 (jasmonate-zim-domain protein 3)
- JAZ4 (jasmonate-zim-domain protein 4)
- JAZ5 (jasmonate-zim-domain protein 5)
- JAZ6 (jasmonate-zim-domain protein 6)
- JAZ7 (jasmonate-zim-domain protein 7)
- JAZ8 (jasmonate-zim-domain protein 8)
- PPD1
- TIFY10B (TIFY domain/Divergent CCT motif family protein)
- TIFY7 (TIFY domain/Divergent CCT motif family protein)
- TIFY8 (TIFY domain protein 8)

MapMan bin: RNA biosynthesis > transcriptional activation > TIFY transcription factor
Identifier: 15.7.48
Parent bin: RNA biosynthesis > transcriptional activation
